1-deoxy-D-xylulose 5-phosphate biosynthesis in Indibacter alkaliphilus LW1

Class: Metabolic intermediate biosynthesis. Proteins placed by automatic annotation (unreviewed entries).

Sub-pathway: 1-deoxy-D-xylulose 5-phosphate from D-glyceraldehyde 3-phosphate and pyruvate
Step 1 of 1: 1-deoxy-D-xylulose-5-phosphate synthase (EC 2.2.1.7). Genes: dxs (A33Q_2508, S2DFS9)
  D-glyceraldehyde 3-phosphate + pyruvate + H(+) = 1-deoxy-D-xylulose 5-phosphate + CO2 [RHEA:12605]
